Chloroalkane and chloroalkene degradation - Faecalitalea cylindroides
KEGG pathway euc00625
Organism: Faecalitalea cylindroides (Prokaryotes > Bacteria > other Bacillota > Faecalitalea)
Derived from the reference map by orthology, which does not show that the pathway is active here.
Class: Metabolism > Xenobiotics biodegradation and metabolism

## Reactions
  Chloroacetaldehyde => Chloroacetic acid. Chloroacetaldehyde + NAD+ + H2O <=> Chloroacetic acid + NADH + H+ (R05286, EC 1.2.1.3). Catalysed by aldehyde dehydrogenase (NAD+): EC1_04020.
  Chloroacetic acid => Glycolate. Chloroacetic acid + H2O <=> Glycolate + Hydrochloric acid (R05287, EC 3.8.1.2). Catalysed by 2-haloacid dehalogenase: EC1_08590, EC1_02920.
  trans-3-Chloroallyl aldehyde => trans-3-Chloroacrylic acid. trans-3-Chloroallyl aldehyde + H2O <=> trans-3-Chloroacrylic acid + 2 H+ (R05237, EC 1.2.1.3). Catalysed by aldehyde dehydrogenase (NAD+): EC1_04020.
  cis-3-Chloroallyl aldehyde => cis-3-Chloroacrylic acid. cis-3-Chloroallyl aldehyde + H2O <=> cis-3-Chloroacrylic acid + 2 H+ (R05238, EC 1.2.1.3). Catalysed by aldehyde dehydrogenase (NAD+): EC1_04020.
